PFS2 targets
Arabidopsis thaliana, PlantRegMap

Transcription factor gene: AT2G01500

Targets from ChIP-seq or literature (1):
AG
